DTTP biosynthesis in Sphingomonas ginsenosidivorax

Class: Pyrimidine metabolism. Proteins placed by automatic annotation (unreviewed entries).

Member: thymidylate synthase (EC 2.1.1.45). Genes: thyA (FSB78_13580, A0A5C6UGN9)
  dUMP + (6R)-5,10-methylene-5,6,7,8-tetrahydrofolate = 7,8-dihydrofolate + dTMP [RHEA:12104]
